# Nitrogen metabolism - Nocardia mangyaensis
KEGG pathway nsl00910
Organism: Nocardia mangyaensis (Prokaryotes > Bacteria > Actinomycetota > Nocardia)
Derived from the reference map by orthology, which does not show that the pathway is active here.
Class: Metabolism > Energy metabolism

The biological process of the nitrogen cycle is a complex interplay among different microorganisms catalyzing different reactions, where nitrogen is found in various oxidation states ranging from +5 in nitrate to -3 in ammonia. The core nitrogen cycle involves four reduction pathways and two oxidation pathways. Nitrogen fixation is the process of reducing atmospheric molecular nitrogen to ammonia, a biologically useful reduced form incorporated into amino acids and other vital compounds. The ability of fixing atmospheric nitrogen by the nitrogenase enzyme complex is present in restricted prokaryotes (diazotrophs). The other reduction pathways are assimilatory nitrate reduction and dissimilatory nitrate reduction both for conversion to ammonia, and denitrification. Denitrification is a respiration in which nitrate or nitrite is reduced as a terminal electron acceptor under low oxygen or anoxic conditions, producing gaseous nitrogen compounds (N2, NO and N2O) to the atmosphere. The two oxidation pathways are nitrification and anaerobic ammonium oxidation (anammox). Nitrification is the oxidation of ammonia (NH3) with oxygen into nitrite followed by the oxidation of nitrite into nitrate. The first step is performed by ammonia-oxidizing microorganisms (e.g., Nitrosomonas and Nitrosococcus) and the second step by nitrite-oxidizing microorganisms (e.g., Nitrobacter). Anammox is a biochemical process of oxidizing ammonium (NH4+) into dinitrogen gas (N2) using nitrite as an electron acceptor. It occurs in the anammoxosome, a membrane bound compartment inside the cytoplasm, of anammox bacteria (e.g., Planctomycetes).

Dissimilatory nitrate reduction, nitrate => ammonia (module M00530, complete in this genome):
1) Nitrate => Nitrite. Nitrite + Acceptor + H2O <=> Nitrate + Reduced acceptor (R00798, EC 1.7.99.-). Catalysed by nitrate reductase / nitrite oxidoreductase, alpha subunit: BOX37_24040; nitrate reductase / nitrite oxidoreductase, beta subunit: BOX37_24045; nitrate reductase gamma subunit: BOX37_24055. Alternatively: Nitrate + Hydroquinone <=> Nitrite + Quinone + H2O (R09497, EC 1.7.5.1). Catalysed by nitrate reductase / nitrite oxidoreductase, alpha subunit: BOX37_24040; nitrate reductase / nitrite oxidoreductase, beta subunit: BOX37_24045; nitrate reductase gamma subunit: BOX37_24055.
2) Nitrite => Ammonia. Ammonia + 3 NAD+ + 2 H2O <=> Nitrite + 3 NADH + 3 H+ (R00787, EC 1.7.1.15). Catalysed by nitrite reductase (NADH) large subunit: BOX37_24145; nitrite reductase (NADH) small subunit: BOX37_24140.

Further reactions:
Ammonia => L-Glutamine. ATP + L-Glutamate + Ammonia <=> ADP + Orthophosphate + L-Glutamine (R00253, EC 6.3.1.2). Catalysed by glutamine synthetase: BOX37_08005, BOX37_08160, BOX37_13570.
L-Glutamate <=> Ammonia. L-Glutamate + NAD+ + H2O <=> 2-Oxoglutarate + Ammonia + NADH + H+ (R00243, EC 1.4.1.2, 1.4.1.3). Catalysed by glutamate dehydrogenase (NAD(P)+): BOX37_12465; glutamate dehydrogenase: BOX37_06390, BOX37_26805.
L-Glutamate <=> Ammonia. L-Glutamate + NADP+ + H2O <=> 2-Oxoglutarate + Ammonia + NADPH + H+ (R00248, EC 1.4.1.13, 1.4.1.3, 1.4.1.4). Catalysed by glutamate dehydrogenase (NAD(P)+): BOX37_12465; glutamate dehydrogenase (NADP+): BOX37_12575; glutamate synthase (NADPH) large chain: BOX37_00250; glutamate synthase (NADPH) small chain: gltD (BOX37_00255).
L-Glutamine => L-Glutamate. 2 L-Glutamate + NADP+ <=> L-Glutamine + 2-Oxoglutarate + NADPH + H+ (R00114, EC 1.4.1.13). Catalysed by glutamate synthase (NADPH) large chain: BOX37_00250; glutamate synthase (NADPH) small chain: gltD.
CO2 => HCO3-. HCO3- + H+ <=> CO2 + H2O (R10092, EC 4.2.1.1). Catalysed by carbonic anhydrase: BOX37_01975, BOX37_19830, BOX37_19835.
HCO3- + Cyanate => Carbamate. Cyanate + H+ + HCO3- <=> CO2 + Carbamate (R03546, EC 4.2.1.104). Catalysed by cyanate lyase: BOX37_15555.
2-Nitropropane => Nitrite. Ethylnitronate + Oxygen + Reduced FMN <=> Acetaldehyde + Nitrite + FMN + H2O (R00025, EC 1.13.12.16). Catalysed by nitronate monooxygenase: BOX37_03585, BOX37_08430, BOX37_17530.
Nitrile => Ammonia. Nitrile + 2 H2O <=> Carboxylate + Ammonia (R00540, EC 3.5.5.1). Catalysed by nitrilase: BOX37_04110, BOX37_04125.

Other genes on the map:
BOX37_24150: MFS transporter [K02575]
BOX37_24165: MFS transporter [K02575]
BOX37_15550: hypothetical protein [K15576]
BOX37_15545: nitrate ABC transporter permease [K15577]
BOX37_15540: hypothetical protein [K15578; EC 7.3.2.4]

Modules complete in this genome:
Dissimilatory nitrate reduction, nitrate => ammonia (M00530)
